MapMan bin: External stimuli response > toxic compounds > arsenic > arsenate reductase (ACR2)
Species: Secale cereale
Database: MapMan bin assignment (PLAZA 5.0)
Identifier: 26.7.2.1
Parent bin: External stimuli response > toxic compounds > arsenic

Genes assigned to this bin (5):
- GWHGASIY002524
- GWHGASIY002533
- GWHGASIY024011
- GWHGASIY030335
- GWHGASIY030558
